RNA polymerase in Oceanotoga DSM 15011

Genome GCF_025837015.1 (Thermotogota); 6 of 16 orthologous groups present.

- RpoA, DNA-directed RNA polymerase, alpha subunit/40 kD subunit (COG0202): OF820_RS12585 (WP_109605209.1, 350 aa)
- RpoB, DNA-directed RNA polymerase, beta subunit/140 kD subunit (COG0085): OF820_RS06185 (WP_264150691.1, 351 aa), OF820_RS06190 (WP_264150692.1, 399 aa), OF820_RS12280 (WP_109605149.1, 1187 aa)
- RpoC, DNA-directed RNA polymerase, beta' subunit/160 kD subunit (COG0086): OF820_RS06180 (WP_264150690.1, 539 aa), OF820_RS12285 (WP_264149841.1, 1644 aa)
- RpoD, DNA-directed RNA polymerase, sigma subunit (sigma70/sigma32) (COG0568): OF820_RS06210 (WP_264150695.1, 343 aa), OF820_RS10770 (WP_264149689.1, 406 aa), OF820_RS11725 (WP_240597561.1, 372 aa), OF820_RS12410 (WP_109605175.1, 413 aa)
- RpoE, DNA-directed RNA polymerase specialized sigma subunit, sigma24 family (COG1595): OF820_RS12890 (WP_264149882.1, 180 aa)
- FliA, DNA-directed RNA polymerase specialized sigma subunit (COG1191): OF820_RS01900 (WP_109605732.1, 229 aa), OF820_RS12800 (WP_109603755.1, 210 aa)
Not found in this genome: RpoE (COG3343), RpoEps (COG5503), RpoF (COG1460), RpoN (COG1508), RpoZ (COG1758), RPB5 (COG2012), RPB7 (COG1095), RPB9 (COG1594), RPB11 (COG1761), RPC10 (COG1996)
